Organism: Solanum tuberosum

Inferred computationally, by protein orthology, from the curated rice pathway; names of forms and residue numbers follow that pathway's proteins.

Steps (the source gives no order; links and order are inferred where one step's product is used by another):

Step 1. Auxin efflux transport (plasma membrane)
IAA(-) [cytosol] → IAA(-) [periplasmic space]
Enzyme or catalyst: (PIN) Auxin efflux transporter [plasma membrane], auxin efflux transmembrane transporter activity
Where:
  IAA(-) = indole-3-acetate
  (PIN) Auxin efflux transporter = any of Homologues of OS11G0122800, Homologues of PIN1d, LOC102583064, LOC102585800, PGSC0003DMG400001412
  Homologues of OS11G0122800 = any of LOC102585800, PGSC0003DMG400010532
  Homologues of PIN1d = any of LOC102591513, LOC102588079
Leads to: step 2

Step 2. Auxin influx transport (plasma membrane)
IAA(-) [periplasmic space] → IAA(-) [cytosol]
Enzyme or catalyst: Homologues of YSL15 [plasma membrane], iron-nicotianamine transmembrane transporter activity
Where:
  Homologues of YSL15 = any of LOC102599824, LOC102591089
Leads to: step 1

Participating genes (8): LOC102583064, LOC102585800, LOC102588079, LOC102591089, LOC102591513, LOC102599824, PGSC0003DMG400001412, PGSC0003DMG400010532

These steps make up the pathway: Polar auxin transport
Plant Reactome R-STU-8858053; GO: auxin polar transport (GO:0009926)

Part of: Auxin transport; Root gravitropism